Biotin biosynthesis in Litorivicinus lipolyticus IMCC 1097

Genome GCF_009650135.1 (Gammaproteobacteria); 6 of 8 orthologous groups present.

- UbiE, Ubiquinone/menaquinone biosynthesis C-methylase UbiE/MenG (COG2226): GH975_RS01095 (WP_153712733.1, 199 aa), GH975_RS01545 (WP_153712820.1, 247 aa), GH975_RS02215 (WP_170272516.1, 215 aa), GH975_RS02250 (WP_153712954.1, 242 aa), GH975_RS06775 (WP_170272578.1, 232 aa), GH975_RS07390 (WP_153713907.1, 261 aa), GH975_RS08885 (WP_153714179.1, 308 aa)
- BioF, 7-keto-8-aminopelargonate synthetase (COG0156; EC 2.3.1.47): GH975_RS02205 (WP_153712946.1, 381 aa)
- BioA, Adenosylmethionine-8-amino-7-oxononanoate aminotransferase (COG0161; EC 2.6.1.62): GH975_RS09080 (WP_153714217.1, 429 aa)
- BioD, Dethiobiotin synthetase (COG0132; EC 6.3.3.3): GH975_RS02220 (WP_153712949.1, 221 aa)
- BioB, Biotin synthase (COG0502; EC 2.8.1.6): GH975_RS02200 (WP_153712945.1, 349 aa)
- BirA2, Biotin-protein ligase (COG0340; EC 6.3.4.15): GH975_RS01300 (WP_153712774.1, 235 aa), GH975_RS09970 (WP_153714379.1, 315 aa)
Not found in this genome: CypX (COG2124), BioW (COG1424)
